Organism: Bos taurus

Inferred computationally, by protein orthology, from the curated human pathway; names of forms and residue numbers follow that pathway's proteins.

Steps in order:

Step 1. Phosphorylation of DCC by Fyn
Equation: 2 ATP [cytosol] + NTN1:DCC oligomer:p-Y397-PTK2:MyrG-p-Y419-SRC,MyrG-p-Y420-FYN [plasma membrane] => 2 ADP [cytosol] + NTN1:p-Y1420-DCC oligomer:p-Y397-PTK2:MyrG-p-Y419-SRC,MyrG-p-Y420-FYN [plasma membrane]
Enzyme or catalyst: NTN1:DCC oligomer:p-Y397-PTK2:MyrG-p-Y419-SRC,MyrG-p-Y420-FYN [plasma membrane], protein tyrosine kinase activity (active unit: FYN) (EC 2.7.10.2)
Where:
  NTN1:DCC oligomer:p-Y397-PTK2:MyrG-p-Y419-SRC,MyrG-p-Y420-FYN = complex of NTN1:DCC oligomer:p-Y397-PTK2, MyrG-p-Y419-SRC,MyrG-p-Y420-FYN
  NTN1:DCC oligomer:p-Y397-PTK2 = complex of NTN1:DCC oligomer, p-Y397-PTK2 homologue A0A3Q1MAA1
  NTN1:DCC oligomer = complex of DCC:NTN1, DCC
  DCC:NTN1 = complex of DCC, Ghost homologue of NTN1
  p-Y397-PTK2 homologue A0A3Q1MAA1: with O4'-phospho-L-tyrosine at 397
  MyrG-p-Y419-SRC,MyrG-p-Y420-FYN = any of phospho-MyrG-p-Y419-SRC, phospho-MyrG-p-Y420-FYN-1
  phospho-MyrG-p-Y419-SRC: with N-myristoylglycine at 2, O4'-phospho-L-tyrosine at 419
  phospho-MyrG-p-Y420-FYN-1: with N-myristoylglycine at 2, O4'-phospho-L-tyrosine at 420
  NTN1:p-Y1420-DCC oligomer:p-Y397-PTK2:MyrG-p-Y419-SRC,MyrG-p-Y420-FYN = complex of NTN1:p-Y1420-DCC oligomer:p-Y397-PTK2, MyrG-p-Y419-SRC,MyrG-p-Y420-FYN
  NTN1:p-Y1420-DCC oligomer:p-Y397-PTK2 = complex of NTN1:p-Y1420-DCC oligomer, p-Y397-PTK2 homologue A0A3Q1MAA1
  NTN1:p-Y1420-DCC oligomer = complex of 2 phospho-DCC, Ghost homologue of NTN1
  phospho-DCC: with O4'-phospho-L-tyrosine at 1420
Evidence (PubMed): 15494734, 15557120, 18253061
Leads to: step 2

Step 2. DCC interacting NCK-1
Equation: NTN1:p-Y1420-DCC oligomer:p-Y397-PTK2:MyrG-p-Y419-SRC,MyrG-p-Y420-FYN [plasma membrane] + NCK1 [cytosol] => NTN1:p-Y1420-DCC oligomer:p-Y397-PTK2:MyrG-p-Y419-SRC,MyrG-p-Y420-FYN:NCK1 [plasma membrane]
Where:
  NTN1:p-Y1420-DCC oligomer:p-Y397-PTK2:MyrG-p-Y419-SRC,MyrG-p-Y420-FYN:NCK1 = complex of NTN1:p-Y1420-DCC oligomer:p-Y397-PTK2:MyrG-p-Y419-SRC,MyrG-p-Y420-FYN, NCK1
Evidence (PubMed): 12149262
Leads to: step 3

Step 3. RhoGTPase GEF's recruited to DCC
Equation: DOCK1,TRIO [cytosol] + NTN1:p-Y1420-DCC oligomer:p-Y397-PTK2:MyrG-p-Y419-SRC,MyrG-p-Y420-FYN:NCK1 [plasma membrane] => NTN1:p-Y1420-DCC oligomer:p-Y397-PTK2:MyrG-p-Y419-SRC,MyrG-p-Y420-FYN:NCK1:DOCK1,TRIO [plasma membrane]
Where:
  DOCK1,TRIO = any of DOCK1, TRIO
  NTN1:p-Y1420-DCC oligomer:p-Y397-PTK2:MyrG-p-Y419-SRC,MyrG-p-Y420-FYN:NCK1:DOCK1,TRIO = complex of DOCK1,TRIO, NTN1:p-Y1420-DCC oligomer:p-Y397-PTK2:MyrG-p-Y419-SRC,MyrG-p-Y420-FYN:NCK1
Evidence (PubMed): 11817894, 12149262, 18212043, 15788770, 18066058
Leads to: step 4

Step 4. Activation of Cdc42
Equation: CDC42:GDP [cytosol] + GTP [cytosol] + NTN1:p-Y1420-DCC oligomer:p-Y397-PTK2:MyrG-p-Y419-SRC,MyrG-p-Y420-FYN:NCK1:DOCK1,TRIO [plasma membrane] => NTN1:p-Y1420-DCC oligomer:p-Y397-PTK2:MyrG-p-Y419-SRC,MyrG-p-Y420-FYN:NCK1:DOCK1,TRIO:CDC42:GTP [plasma membrane] + GDP [cytosol]
Enzyme or catalyst: NTN1:p-Y1420-DCC oligomer:p-Y397-PTK2:MyrG-p-Y419-SRC,MyrG-p-Y420-FYN:NCK1:DOCK1,TRIO [plasma membrane], guanyl-nucleotide exchange factor activity (active unit: DOCK1,TRIO)
Where:
  CDC42:GDP = complex of GDP, CDC42
  NTN1:p-Y1420-DCC oligomer:p-Y397-PTK2:MyrG-p-Y419-SRC,MyrG-p-Y420-FYN:NCK1:DOCK1,TRIO:CDC42:GTP = complex of NTN1:p-Y1420-DCC oligomer:p-Y397-PTK2:MyrG-p-Y419-SRC,MyrG-p-Y420-FYN:NCK1:DOCK1,TRIO, CDC42:GTP
  CDC42:GTP = complex of GTP, CDC42
Evidence (PubMed): 11817894, 15788770
Leads to: step 5
Leads on, in another pathway, to: Activation of PAKs by RAC1 and CDC42; RAC1 and CDC42 activate PAK2; RAC1 and CDC42 activate PAK3

Step 5. Recruitment and activation of N-WASP by Cdc42
Equation: NTN1:p-Y1420-DCC oligomer:p-Y397-PTK2:MyrG-p-Y419-SRC,MyrG-p-Y420-FYN:NCK1:DOCK1,TRIO:CDC42:GTP [plasma membrane] + WASL [cytosol] + PIP2 [plasma membrane] => NTN1:p-Y1420-DCC oligomer:p-Y397-PTK2:MyrG-p-Y419-SRC,MyrG-p-Y420-FYN:NCK1:DOCK1,TRIO:CDC42:GTP:WASL:PIP2 [plasma membrane]
Where:
  PIP2 = 1-phosphatidyl-1D-myo-inositol 4,5-bisphosphate(5-)
  NTN1:p-Y1420-DCC oligomer:p-Y397-PTK2:MyrG-p-Y419-SRC,MyrG-p-Y420-FYN:NCK1:DOCK1,TRIO:CDC42:GTP:WASL:PIP2 = complex of NTN1:p-Y1420-DCC oligomer:p-Y397-PTK2:MyrG-p-Y419-SRC,MyrG-p-Y420-FYN:NCK1:DOCK1,TRIO:CDC42:GTP, WASL, PIP2
Evidence (PubMed): 15040784, 10995436

Members (9): A0A3Q1MAA1, CDC42, DCC, DOCK1, FYN, NCK1, SRC, TRIO, WASL

These steps make up the pathway: DCC mediated attractive signaling
Reactome R-BTA-418885

Parent pathway: Netrin-1 signaling

Evidence (PubMed): 11817894, 15960985, 12149262, 15494733, 8861902, 17254765, 15557120, 15574733, 9950216